Selenocysteinyl-tRNA(Sec) biosynthesis in Anoxybacillus suryakundensis

Class: Aminoacyl-tRNA biosynthesis. Proteins placed by automatic annotation (unreviewed entries).

Sub-pathway: L-seryl-tRNA(Sec) from L-serine and tRNA(Sec)
Step 1 of 1: serine--tRNA ligase (EC 6.1.1.11). Genes: serS (Ga0061060_1288, A0A0K6GR97)
  tRNA(Sec) + L-serine + ATP = L-seryl-tRNA(Sec) + AMP + diphosphate + H(+) [RHEA:42580]
  tRNA(Ser) + L-serine + ATP = L-seryl-tRNA(Ser) + AMP + diphosphate + H(+) [RHEA:12292]
